# Cell cycle organisation > mitosis and meiosis > sister chromatid separation > cohesin loading

Organism: Setaria italica
Source: MapMan bin assignment (PLAZA 5.0)

Cell cycle organisation > mitosis and meiosis > sister chromatid separation > cohesin loading > SCC2-SCC4 adherin complex (2):
- Seita.2G002900
- Seita.7G055700

Cell cycle organisation > mitosis and meiosis > sister chromatid separation > cohesin loading > adherin-recruiting kinase (CDC7) (1):
Seita.9G319400

Identifier: 13.3.4.2
Parent bin: Cell cycle organisation > mitosis and meiosis > sister chromatid separation
Child terms with annotated genes: Cell cycle organisation > mitosis and meiosis > sister chromatid separation > cohesin loading > SCC2-SCC4 adherin complex (2); Cell cycle organisation > mitosis and meiosis > sister chromatid separation > cohesin loading > adherin-recruiting kinase (CDC7) (1)
